Gut microbiome atlas model msp_0394: Exchange and demand reactions
Organism: unclassified Parabacteroides (metagenomic species pangenome msp_0394)
140 reactions.

Boundary reactions, boundary, both ways: Cl-; Cu2+; Mg; Ca2+; H2O; H2; Fe2+; fe3; L-Alanine; L-Arginine; L-Asparagine; L-Aspartate; L-Cysteine; L-Glutamate; L-Glutamine; L-Histidine; L-Isoleucine; L-Leucine; L-Lysine; L-Methionine; L-Phenylalanine; L-Threonine; L-Tryptophan; L-Tyrosine; L-Valine; Glycine; L-Proline; Mn2+; Co2+; Folate; H+; Zn2+; L-Serine.
Boundary reactions, boundary, enters the system: Sulfate; Phosphate; D-Glucose; Adenosine; AMP; Deoxyadenosine; Deoxycytidine; D-Ribose; Heme; HYXN; Inosine; LACT; L-Arabinose; Maltose; Niacin; Pyridoxal; Riboflavin; Sucrose; Thymidine; Thyminose; Uracil; Uridine; PAN; D-Fructose; D-Mannose; L-Rhamnose; beta D-Galactose; Starch; Melibiose.
Boundary reactions, boundary, closed by default: NH3; Nitrite; O2; Amylotriose; BIOT; Cytidine; Cytosine; D-Alanine; Deoxyguanosine; Deoxyinosine; Deoxyuridine; D-Serine; GLUM; Glycerol; GSH; Guanine; Homocysteine; L-Inositol; Ornithine; PPi; XAN; (R)-3-Hydroxybutanoate; 5'-Deoxyadenosine; Calomide; Carnosine; Cbl; Citrate; Cys-Gly; Glycolaldehyde; Maltohexaose; Methanol; N-Acetyl-D-glucosamine; Putrescine; Sorbitol; Spermidine; Taurine; Thiamin; Oxidized glutathione; Adenine; Nicotinamide; 4-Hydroxybenzoate; D-Glutamate; Nitrate; N-Acetyl-D-mannosamine; Siroheme; Selenate; Menaquinone 7; 2-Demethylmenaquinone 8; Menaquinone 8; Ubiquinone-8; ABEE; Neu5Ac; Nicotinamide ribonucleotide; 1,2-Diacyl-sn-glycerol dioctadecanoyl; L-Fucose; Arabinan; Amylose; Melitose; H2O2; NO; Sulfite.
Boundary reactions, boundary, leaves the system: Biomass; D-Lactate; Formate; Propionate; CO2; Acetate; Succinate; (S,S)-2,3-Butanediol; BDOH; H2S; Acetaldehyde; Choline; Acetoacetate; Formaldehyde; Fumarate; indol; Isovaleric acid.